Organism: Tepidimonas aquatica. Proteins placed by automatic annotation (unreviewed entries).

Sub-pathway: 7,8-dihydroneopterin triphosphate from GTP
Step 1 of 1: GTP cyclohydrolase I (EC 3.5.4.16). Genes: folE (Taqua_02170, A0A554WEV7)
  GTP + H2O = 7,8-dihydroneopterin 3'-triphosphate + formate + H(+) [RHEA:17473]

Pathway: 7,8-dihydroneopterin triphosphate biosynthesis (cofactor biosynthesis) in Tepidimonas aquatica.
